Organism: Oryza sativa Kitaake
Source: MapMan bin assignment (PLAZA 5.0)

Genes assigned to this bin (2):
- OsKitaake01g153600
- OsKitaake05g045400

MapMan bin: Cellular respiration > pyruvate oxidation > mitochondrial pyruvate dehydrogenase complex > dihydrolipoamide dehydrogenase component E3
Identifier: 2.2.1.3
Parent bin: Cellular respiration > pyruvate oxidation > mitochondrial pyruvate dehydrogenase complex
